A KEGG organism pathway
Organism: Streptomyces lincolnensis (Prokaryotes > Bacteria > Actinomycetota > Streptomyces)
The steps and any description are KEGG's general ones. This genome's genes are matched to them by orthology.

## Interactions and regulation (reference wiring, genes placed by orthology)
* SLINC_5772 [MMAB] activates Cob(II)alamin by binding.
* Cobamide coenzyme activates SLINC_8089 [MUT]/SLINC_8090 [MUT].
* Cobamide coenzyme binds SLINC_5789 [MMAA]/SLINC_8088 [MMAA].
* SLINC_5789 [MMAA]/SLINC_8088 [MMAA] binds SLINC_8089 [MUT]/SLINC_8090 [MUT].

## Genes
* SLINC_5772: cobalamin adenosyltransferase [K00798; EC 2.5.1.17]
* SLINC_5789: transport system kinase [K07588; EC 3.6.5.-]
* SLINC_8088: arginine/ornithine transport system ATPase [K07588; EC 3.6.5.-]
* SLINC_8089: methylmalonyl-CoA mutase [K01847; EC 5.4.99.2]
* SLINC_8090: methylmalonyl-CoA mutase [K01847; EC 5.4.99.2]
* SLINC_1873: methionine synthase [K00548; EC 2.1.1.13]
* SLINC_5448: methionine synthase [K00548; EC 2.1.1.13]

The pathway described above: Cobalamin transport and metabolism - Streptomyces lincolnensis
KEGG pathway sls04980
Class: Organismal Systems > Digestive system
